Organism: Lupinus albus
Source: MapMan bin assignment (PLAZA 5.0)

Genes assigned to this bin (1):
- Lalb_Chr14g0365791

MapMan bin: Cell cycle organisation > organellar DNA replication > DNA gyrase complex > subunit B
Identifier: 13.5.3.2
Parent bin: Cell cycle organisation > organellar DNA replication > DNA gyrase complex
